Mycobactin biosynthesis in Streptomyces fagopyri

Class: Siderophore biosynthesis. Proteins placed by automatic annotation (unreviewed entries).

Other members. Genes: GFH48_11830 (A0A5Q0LAU2), GFH48_21400 (A0A5Q0LEE5), GFH48_25690 (A0A5Q0LHB0)
